L-isoleucine biosynthesis in Sphingorhabdus profundilacus

Class: Amino-acid biosynthesis. Proteins placed by automatic annotation (unreviewed entries).

Sub-pathway: L-isoleucine from 2-oxobutanoate
Step 1 of 4: acetolactate synthase (EC 2.2.1.6). Genes: EUU23_03670 (A0A6I4LUV4), ilvN (EUU23_03665, A0A6I4LXM8)
  2 pyruvate + H(+) = (2S)-2-acetolactate + CO2 [RHEA:25249]
Step 2 of 4: ketol-acid reductoisomerase (NADP(+)) (EC 1.1.1.86); ketol-acid reductoisomerase [NAD(P)(+)] (EC 1.1.1.383). Genes: ilvC (EUU23_03660, A0A6I4LVC3)
  (2R)-2,3-dihydroxy-3-methylbutanoate + NADP(+) = (2S)-2-acetolactate + NADPH + H(+) [RHEA:22068]
  (2R,3R)-2,3-dihydroxy-3-methylpentanoate + NADP(+) = (S)-2-ethyl-2-hydroxy-3-oxobutanoate + NADPH + H(+) [RHEA:13493]
Step 3 of 4: dihydroxy-acid dehydratase (EC 4.2.1.9). Genes: ilvD (EUU23_04595, A0A6I4LY14)
  (2R)-2,3-dihydroxy-3-methylbutanoate = 3-methyl-2-oxobutanoate + H2O [RHEA:24809]
  (2R,3R)-2,3-dihydroxy-3-methylpentanoate = (S)-3-methyl-2-oxopentanoate + H2O [RHEA:27694]
Step 4 of 4: branched-chain-amino-acid transaminase (EC 2.6.1.42). Genes: EUU23_06780 (A0A6I4LZN1)
  L-leucine + 2-oxoglutarate = 4-methyl-2-oxopentanoate + L-glutamate [RHEA:18321]
  L-isoleucine + 2-oxoglutarate = (S)-3-methyl-2-oxopentanoate + L-glutamate [RHEA:24801]
  L-valine + 2-oxoglutarate = 3-methyl-2-oxobutanoate + L-glutamate [RHEA:24813]
